Organism: Fictibacillus macauensis ZFHKF-1. Proteins placed by automatic annotation (unreviewed entries).

Sub-pathway: phosphatidylglycerol from CDP-diacylglycerol
Step 1 of 2: CDP-diacylglycerol--glycerol-3-phosphate 1-phosphatidyltransferase (EC 2.7.8.5). Genes: A374_12655 (I8AI62)
  a CDP-1,2-diacyl-sn-glycerol + sn-glycerol 3-phosphate = a 1,2-diacyl-sn-glycero-3-phospho-(1'-sn-glycero-3'-phosphate) + CMP + H(+) [RHEA:12593]

Pathway: phosphatidylglycerol biosynthesis (phospholipid metabolism) in Fictibacillus macauensis ZFHKF-1.
